CDP-diacylglycerol biosynthesis in Roseburia faecis

Class: Phospholipid metabolism. Proteins placed by automatic annotation (unreviewed entries).

Sub-pathway: CDP-diacylglycerol from sn-glycerol 3-phosphate
Step 3 of 3: phosphatidate cytidylyltransferase (EC 2.7.7.41). Genes: M72_07061 (A0A0M6WQF7)
  a 1,2-diacyl-sn-glycero-3-phosphate + CTP + H(+) = a CDP-1,2-diacyl-sn-glycerol + diphosphate [RHEA:16229]
